Glycolysis / Gluconeogenesis - Bacillus pacificus
KEGG pathway bpac00010
Organism: Bacillus pacificus (Prokaryotes > Bacteria > Bacilli > Bacillus)
Projected from a reference pathway through KEGG orthologs, so not all of it need apply to this organism.
Only part of this genome's gene assignments is listed here.
Class: Metabolism > Carbohydrate metabolism

Glycolysis is the process of converting glucose into pyruvate and generating small amounts of ATP (energy) and NADH (reducing power). It is a central pathway that produces important precursor metabolites: six-carbon compounds of glucose-6P and fructose-6P and three-carbon compounds of glycerone-P, glyceraldehyde-3P, glycerate-3P, phosphoenolpyruvate, and pyruvate. Acetyl-CoA, another important precursor metabolite, is produced by oxidative decarboxylation of pyruvate. When the enzyme genes of this pathway are examined in completely sequenced genomes, the reaction steps of three-carbon compounds from glycerone-P to pyruvate form a conserved core module, which is found in almost all organisms and which sometimes contains operon structures in bacterial genomes. Gluconeogenesis is a synthesis pathway of glucose from noncarbohydrate precursors. It is essentially a reversal of glycolysis with minor variations of alternative paths.

Glycolysis (Embden-Meyerhof pathway), glucose => pyruvate (module M00001, complete in this genome)
Step 1: alpha-D-Glucose => alpha-D-Glucose 6-phosphate. ATP + alpha-D-Glucose <=> ADP + alpha-D-Glucose 6-phosphate (R01786, EC 2.7.1.2). Catalysed by glucokinase: glcK (LMD38_05665), LMD38_16575, LMD38_17485.
Step 2: alpha-D-Glucose 6-phosphate <=> D-Fructose 6-phosphate (R13199, EC 5.3.1.9). Catalysed by glucose-6-phosphate isomerase: LMD38_02350.
Step 3: D-Fructose 6-phosphate => D-Fructose 1,6-bisphosphate. ATP + D-Fructose 6-phosphate <=> ADP + D-Fructose 1,6-bisphosphate (R00756, EC 2.7.1.11). Catalysed by 6-phosphofructokinase 1: pfkA (LMD38_03930).
Step 4: D-Fructose 1,6-bisphosphate <=> Glycerone phosphate + D-Glyceraldehyde 3-phosphate (R01068, EC 4.1.2.13). Catalysed by fructose-bisphosphate aldolase, class II: LMD38_00145.
Step 5: Glycerone phosphate <=> D-Glyceraldehyde 3-phosphate. D-Glyceraldehyde 3-phosphate <=> Glycerone phosphate (R01015, EC 5.3.1.1). Catalysed by triosephosphate isomerase (TIM): tpiA (LMD38_01315).
Step 6: D-Glyceraldehyde 3-phosphate <=> 3-Phospho-D-glyceroyl phosphate. D-Glyceraldehyde 3-phosphate + Orthophosphate + NAD+ <=> 3-Phospho-D-glyceroyl phosphate + NADH + H+ (R01061, EC 1.2.1.12, 1.2.1.59). Catalysed by glyceraldehyde 3-phosphate dehydrogenase (phosphorylating): gap (LMD38_01305); glyceraldehyde-3-phosphate dehydrogenase (NAD(P)+) (phosphorylating): LMD38_04010. Alternatively: D-Glyceraldehyde 3-phosphate + Orthophosphate + NADP+ <=> 3-Phospho-D-glyceroyl phosphate + NADPH + H+ (R01063, EC 1.2.1.59). Catalysed by glyceraldehyde-3-phosphate dehydrogenase (NAD(P)+) (phosphorylating): LMD38_04010.
Step 7: 3-Phospho-D-glyceroyl phosphate <=> 3-Phospho-D-glycerate. ATP + 3-Phospho-D-glycerate <=> ADP + 3-Phospho-D-glyceroyl phosphate (R01512, EC 2.7.2.3). Catalysed by phosphoglycerate kinase: LMD38_01310.
Step 8: 3-Phospho-D-glycerate <=> 2-Phospho-D-glycerate. 2-Phospho-D-glycerate <=> 3-Phospho-D-glycerate (R01518, EC 5.4.2.11, 5.4.2.12). Catalysed by 2,3-bisphosphoglycerate-dependent phosphoglycerate mutase: LMD38_01970, LMD38_08390, gpmA (LMD38_08460), gpmA (LMD38_14465), LMD38_16140, LMD38_17870, LMD38_28275; 2,3-bisphosphoglycerate-independent phosphoglycerate mutase: gpmI (LMD38_01320).
Step 9: 2-Phospho-D-glycerate <=> Phosphoenolpyruvate. 2-Phospho-D-glycerate <=> Phosphoenolpyruvate + H2O (R00658, EC 4.2.1.11). Catalysed by enolase 1/2/3: eno (LMD38_01325).
Step 10: Phosphoenolpyruvate => Pyruvate. ATP + Pyruvate <=> ADP + Phosphoenolpyruvate (R00200, EC 2.7.1.40). Catalysed by pyruvate kinase: pyk (LMD38_03935), LMD38_10365.

Gluconeogenesis, oxaloacetate => fructose-6P (module M00003, complete in this genome)
Step 1: Oxaloacetate => Phosphoenolpyruvate. ATP + Oxaloacetate <=> ADP + Phosphoenolpyruvate + CO2 (R00341, EC 4.1.1.49). Catalysed by phosphoenolpyruvate carboxykinase (ATP): pckA (LMD38_03065).
Step 2: Phosphoenolpyruvate <=> 2-Phospho-D-glycerate. Reaction R00658 (eno), as in step 9 of module M00001.
Step 3: 2-Phospho-D-glycerate <=> 3-Phospho-D-glycerate. Reaction R01518 (LMD38_01970, LMD38_08390, gpmA, LMD38_16140, LMD38_17870, LMD38_28275, gpmI), as in step 8 of module M00001.
Step 4: 3-Phospho-D-glycerate <=> 3-Phospho-D-glyceroyl phosphate. Reaction R01512 (LMD38_01310), as in step 7 of module M00001.
Step 5: 3-Phospho-D-glyceroyl phosphate <=> D-Glyceraldehyde 3-phosphate. Reaction R01061 (gap, LMD38_04010), as in step 6 of module M00001. Alternatively: Reaction R01063 (LMD38_04010), as in step 6 of module M00001.
Step 6: D-Glyceraldehyde 3-phosphate <=> Glycerone phosphate. Reaction R01015 (tpiA), as in step 5 of module M00001.
Step 7: Glycerone phosphate + D-Glyceraldehyde 3-phosphate <=> D-Fructose 1,6-bisphosphate. Reaction R01068 (LMD38_00145), as in step 4 of module M00001.
Step 8: D-Fructose 1,6-bisphosphate => D-Fructose 6-phosphate. D-Fructose 1,6-bisphosphate + H2O <=> D-Fructose 6-phosphate + Orthophosphate (R00762, EC 3.1.3.11). Catalysed by fructose-1,6-bisphosphatase II: glpX (LMD38_00155), glpX (LMD38_02010).

Pyruvate oxidation, pyruvate => acetyl-CoA (module M00307, complete in this genome)
Step 1: Pyruvate + Thiamin diphosphate => 2-(alpha-Hydroxyethyl)thiamine diphosphate. Pyruvate + Thiamin diphosphate <=> 2-(alpha-Hydroxyethyl)thiamine diphosphate + CO2 (R00014, EC 1.2.4.1). Catalysed by pyruvate dehydrogenase E1 component subunit alpha: pdhA (LMD38_07250); pyruvate dehydrogenase E1 component subunit beta: pdhB (LMD38_07255).
Step 2: 2-(alpha-Hydroxyethyl)thiamine diphosphate + Enzyme N6-(lipoyl)lysine <=> [Dihydrolipoyllysine-residue acetyltransferase] S-acetyldihydrolipoyllysine + Thiamin diphosphate (R03270, EC 1.2.4.1). Catalysed by pyruvate dehydrogenase E1 component subunit alpha: pdhA; pyruvate dehydrogenase E1 component subunit beta: pdhB.
Step 3: [Dihydrolipoyllysine-residue acetyltransferase] S-acetyldihydrolipoyllysine <=> Acetyl-CoA + Enzyme N6-(dihydrolipoyl)lysine. Acetyl-CoA + Enzyme N6-(dihydrolipoyl)lysine <=> CoA + [Dihydrolipoyllysine-residue acetyltransferase] S-acetyldihydrolipoyllysine (R02569, EC 2.3.1.12). Catalysed by pyruvate dehydrogenase E2 component (dihydrolipoyllysine-residue acetyltransferase): pdhC (LMD38_07260), LMD38_13200.
* Alternative to steps 1-3: Pyruvate => Acetyl-CoA. Pyruvate + CoA + NAD+ <=> Acetyl-CoA + CO2 + NADH + H+ (R00209, EC 1.2.1.104). Catalysed by pyruvate dehydrogenase E1 component subunit alpha: pdhA; pyruvate dehydrogenase E1 component subunit beta: pdhB; dihydrolipoyl dehydrogenase: lpdA (LMD38_06260), lpdA (LMD38_07265), lpdA (LMD38_13205); pyruvate dehydrogenase E2 component (dihydrolipoyllysine-residue acetyltransferase): pdhC, LMD38_13200. Alternatively: 2 Reduced ferredoxin + Acetyl-CoA + CO2 + 2 H+ <=> 2 Oxidized ferredoxin + Pyruvate + CoA (R01196, EC 1.2.7.11). Catalysed by 2-oxoglutarate/2-oxoacid ferredoxin oxidoreductase subunit alpha: LMD38_08255; 2-oxoglutarate/2-oxoacid ferredoxin oxidoreductase subunit beta: LMD38_08260.
Step 4: Enzyme N6-(dihydrolipoyl)lysine <=> Enzyme N6-(lipoyl)lysine. Enzyme N6-(dihydrolipoyl)lysine + NAD+ <=> Enzyme N6-(lipoyl)lysine + NADH + H+ (R07618, EC 1.8.1.4). Catalysed by dihydrolipoyl dehydrogenase: lpdA.

Further reactions
* beta-D-Glucose => beta-D-Glucose 6-phosphate. ATP + beta-D-Glucose <=> ADP + beta-D-Glucose 6-phosphate (R01600, EC 2.7.1.2). Catalysed by glucokinase: glcK, LMD38_16575, LMD38_17485.
* alpha-D-Glucose 6-phosphate <=> beta-D-Glucose 6-phosphate (R02739, EC 5.3.1.9). Catalysed by glucose-6-phosphate isomerase: LMD38_02350.
* alpha-D-Glucose 6-phosphate <=> beta-D-Fructose 6-phosphate (R02740, EC 5.3.1.9). Catalysed by glucose-6-phosphate isomerase: LMD38_02350.
* D-Glyceraldehyde 3-phosphate => 3-Phospho-D-glycerate. D-Glyceraldehyde 3-phosphate + NADP+ + H2O <=> 3-Phospho-D-glycerate + NADPH + H+ (R01058, EC 1.2.1.9). Catalysed by glyceraldehyde-3-phosphate dehydrogenase (NADP+): gapN (LMD38_21740).
* Acetate => Acetyl-CoA. ATP + Acetate + CoA <=> AMP + Diphosphate + Acetyl-CoA (R00235, EC 6.2.1.1). Catalysed by acetyl-CoA synthetase: acsA (LMD38_03590), LMD38_03680, LMD38_14335.
* Acetaldehyde <=> Acetate. Acetaldehyde + NAD+ + H2O <=> Acetate + NADH + H+ (R00710, EC 1.2.1.3). Catalysed by aldehyde dehydrogenase (NAD+): LMD38_12930, LMD38_19925.
* (S)-Lactate <=> Pyruvate. (S)-Lactate + NAD+ <=> Pyruvate + NADH + H+ (R00703, EC 1.1.1.27). Catalysed by L-lactate dehydrogenase: LMD38_01835, LMD38_02500, LMD38_17045.
* Ethanol <=> Acetaldehyde. Ethanol + NAD+ <=> Acetaldehyde + NADH + H+ (R00754, EC 1.1.1.1). Catalysed by S-(hydroxymethyl)glutathione dehydrogenase / alcohol dehydrogenase: LMD38_11435, LMD38_28110; acetaldehyde dehydrogenase / alcohol dehydrogenase: adhE (LMD38_05150); alcohol dehydrogenase, propanol-preferring: adhP (LMD38_15425).
* D-Glucose 1-phosphate <=> alpha-D-Glucose 6-phosphate (R00959, EC 5.4.2.2). Catalysed by phosphoglucomutase: LMD38_00555, LMD38_02245.
* D-Glucose => alpha-D-Glucose 6-phosphate. Protein N(pi)-phospho-L-histidine + D-Glucose <=> Protein histidine + alpha-D-Glucose 6-phosphate (R02738, EC 2.7.1.199). Catalysed by glucose PTS system EIICBA or EIICB component: ptsG (LMD38_06835).
* Salicin 6-phosphate => beta-D-Glucose 6-phosphate. Salicin 6-phosphate + H2O <=> Salicyl alcohol + beta-D-Glucose 6-phosphate (R05134, EC 3.2.1.86). Catalysed by 6-phospho-beta-glucosidase: celF (LMD38_00860).
* Arbutin 6-phosphate => beta-D-Glucose 6-phosphate. Arbutin 6-phosphate + H2O <=> Hydroquinone + beta-D-Glucose 6-phosphate (R05133, EC 3.2.1.86). Catalysed by 6-phospho-beta-glucosidase: celF.

Modules complete in this genome
* Glycolysis, core module involving three-carbon compounds (M00002)
* Gluconeogenesis, oxaloacetate => fructose-6P (M00003)
* Glycolysis (Embden-Meyerhof pathway), glucose => pyruvate (M00001)
* Pyruvate oxidation, pyruvate => acetyl-CoA (M00307)
